Phospholipid biosynthesis in Thermodesulfovibrio yellowstonii DSM 11347

Genome GCF_000020985.1 (Other_Bacteria); 6 of 8 orthologous groups present.

- PlsC, 1-acyl-sn-glycerol-3-phosphate acyltransferase (COG0204; EC 2.3.1.51): THEYE_RS01085 (WP_012546198.1, 235 aa)
- CdsA, CDP-diglyceride synthetase (COG0575; EC 2.7.7.41): THEYE_RS01130 (WP_012545594.1, 262 aa)
- Psd, Phosphatidylserine decarboxylase (COG0688; EC 4.1.1.65): THEYE_RS03240 (WP_012545974.1, 205 aa)
- PgsA, Phosphatidylglycerophosphate synthase (COG0558; EC 2.7.8.5): THEYE_RS01100 (WP_012546842.1, 178 aa), THEYE_RS01590 (WP_012545392.1, 179 aa), THEYE_RS06880 (WP_012545889.1, 191 aa)
- PgpA, Phosphatidylglycerophosphatase A (COG1267; EC 3.1.3.27): THEYE_RS02640 (WP_012546233.1, 145 aa)
- PgpB, Membrane-associated phospholipid phosphatase (COG0671; EC 3.1.3.27): THEYE_RS02925 (WP_012545854.1, 672 aa), THEYE_RS08965 (WP_012545448.1, 200 aa)
Not found in this genome: PlsB (COG2937), Cls (COG1502)
